Proteasomal Pup-dependent pathway in Saccharomonospora viridis DSM 43017

Class: Protein degradation. Proteins placed by automatic annotation (unreviewed entries).

Other members. Genes: pup (Svir_22040, C7MWV8)
